Protein translocation > chloroplast > outer envelope TOC translocation system > receptor GTPase (Toc33/Toc34)
Helianthus annuus, MapMan bin assignment (PLAZA 5.0)

Identifier: 23.1.2.3
Parent bin: Protein translocation > chloroplast > outer envelope TOC translocation system

Genes assigned to this bin (4):
HanXRQChr08g0223301, HanXRQChr05g0144211, HanXRQChr11g0335971, HanXRQChr11g0344251
